Organism: Rattus norvegicus (translated from human by orthology)
Evidence: text mining, prediction, high-throughput screens or automatic expansion of pathway diagrams; not curated as such by hand

Text-mined or predicted regulation:
1. Transcription factors without a cited paper, each regulates transcription of [this gene product]: E2f4, Egr1, Fos, Tfap2c [PAZAR, DoRothEA confidence D]; Zeb1 [ENCODE-proximal]

Target: Pla2g12a
Identifier: B0K018